Gut microbiome atlas model msp_1388: Reactions with no subsystem (part 2 of 2)
Organism: unclassified Coprococcus (metagenomic species pangenome msp_1388)
321 reactions.

- UDP-N-acetylglucosamine + 1-Phosphatidyl-myo-inositol <=> UDP + N-Acetyl-D-glucosaminylphosphatidylinositol in the cytosol. UDP-N-acetyl-D-glucosamine:phosphatidylinositol (EC 2.4.1.198), no gene assigned.
- UDP-galactose + beta-D-Galactosyl-1,4-N-acetyl-D-glucosaminyl-R <=> UDP + alpha-D-Galactosyl-1,3-beta-D-galactosyl-1,4-N-acetyl-D- glucosaminyl-R in the cytosol. UDPgalactose:beta-D-galactosyl-1,4-N-acetyl-D-glucosaminide (EC 2.4.1.87), no gene assigned.
- S-Adenosyl-L-methionine + DNA adenine => S-Adenosyl-homocysteine + H+ + DNA 6-methylaminopurine in the cytosol. rxn06285 (EC 2.1.1.72), no gene assigned.
- tRNA uridine => tRNA pseudouridine in the cytosol. tRNA-uridine uracilmutase (EC 5.4.99.12), no gene assigned.
- H2O + alpha-L-Fucoside => Alcohol + L-Fucose in the cytosol. alpha-L-fucoside fucohydrolase (EC 3.2.1.51), no gene assigned.
- H2O + (S)-2-Haloacid <=> 2 H+ + Halide + (R)-2-Hydroxyacid in the cytosol. (S)-2-haloacid halidohydrolase (EC 3.8.1.2, 3.8.1.10), no gene assigned.
- UDP-glucose + (Glycerophosphate)n <=> UDP + alpha-D-Glucosylpoly(glycerol phosphate) in the cytosol. UDPglucose:poly(glycerol-phosphate) alpha-D-glucosyltransferase (EC 2.4.1.52), no gene assigned.
- H2O + N-Substituted aminoacyl-tRNA => H+ + tRNA + N-Substituted amino acid in the cytosol. Aminoacyl-tRNA aminoacylhydrolase (EC 3.1.1.29), no gene assigned.
- ATP + H2CO3 + Holo-[carboxylase] <=> ADP + Phosphate + H+ + Carboxybiotin-carboxyl-carrier protein in the cytosol. biotin-carboxyl-carrier-protein:carbon-dioxide ligase (ADP-forming) (EC 6.3.4.14), no gene assigned.
- H2O + GM1 => Galactose + GM2 in the cytosol. D-Galactosyl-N-acetyl-D-galactosaminyl-(N-acetylneuraminyl)-D- (EC 3.2.1.23), no gene assigned.
- H2O + Cyanoglycoside => D-Glucose + Cyanohydrin in the cytosol. Cyanoglycoside glucohydrolase (EC 3.2.1.21), no gene assigned.
- cis-3-Chloro-2-propene-1-ol => 2 H+ + cis-3-Chloroallyl aldehyde in the cytosol. rxn06889 (EC 1.1.1.1), no gene assigned.
- H2O + Formyl-L-methionyl peptide <=> Formate + H+ + Methionyl peptide in the cytosol. Formyl-L-methionyl peptide amidohydrolase (EC 3.5.1.88), no gene assigned.
- 2 H+ + O2- + Reduced rubredoxin <=> H2O2 + Oxidized rubredoxin in the cytosol. rubredoxin:superoxide oxidoreductase (EC 1.15.1.2), no gene assigned.
- H2O + H+ + N-Carbamoyl-L-amino acid <=> CO2 + NH3 + L-Amino acid in the cytosol. N-carbamoyl-L-amino acid amidohydrolase (EC 3.5.1.87), no gene assigned.
- H2O + Amide => NH3 + Carboxylic acid in the cytosol. rxn07056 (EC 3.5.1.1, 3.5.1.2, 3.5.1.3, 3.5.1.4, 3.5.1.5, 3.5.1.6, 3.5.1.12, 3.5.1.19, 3.5.1.20, 3.5.1.29, 3.5.1.30, 3.5.1.35, 3.5.1.38, 3.5.1.42, 3.5.1.43, 3.5.1.44), no gene assigned.
- NH3 + Amide => H2O + H+ + Amidines in the cytosol. rxn07059 (EC 3.5.3.5, 3.5.3.6, 3.5.3.9, 3.5.3.12, 3.5.3.13), no gene assigned.
- AMP + Riboflavin cyclic-4',5'-phosphate => FAD in the cytosol. FAD AMP-lyase (cyclic-FMN-forming) (EC 4.6.1.15), no gene assigned.
- 2 GTP <=> 2 PPi + cdiGMP in the cytosol. rxn07846 (EC 4.6.1.-), no gene assigned.
- NADPH + H+ + 3-oxo-cis-dodec-5-enoyl-[acyl-carrier protein] => NADP + (R)-3-hydroxy-cis-dodec-5-enoyl-[acyl-carrier protein] in the cytosol. 3-oxoacyl-[acyl-carrier-protein] reductase (n-C12:1) (EC 1.1.1.100), no gene assigned.
- NADPH + H+ + 3-oxo-cis-myristol-7-eoyl-[acyl-carrier protein] => NADP + (R)-3-hydroxy-cis-myristol-7-eoyl-[acyl-carrier protein] in the cytosol. 3-oxoacyl-[acyl-carrier-protein] reductase (n-C14:1) (EC 1.1.1.100), no gene assigned.
- NADPH + H+ + 3-oxo-cis-palm-9-eoyl-[acyl-carrier protein] => NADP + (R)-3-hydroxy-cis-palm-9-eoyl-[acyl-carrier protein] in the cytosol. 3-oxoacyl-[acyl-carrier-protein] reductase (n-C16:1) (EC 1.1.1.100), no gene assigned.
- NADPH + H+ + 3-Oxooctadecanoyl-[acyl-carrier protein] => NADP + R-3-Hydroxyoctadecanoyl-acyl-carrierprotein- in the cytosol. 3-oxoacyl-[acyl-carrier-protein] reductase (n-C18:0) (EC 1.1.1.100), no gene assigned.
- NADPH + H+ + 3-oxo-cis-vacc-11-enoyl-[acyl-carrier protein] => NADP + (R)-3-hydroxy-cis-vacc-11-enoyl-[acyl-carrier protein] in the cytosol. 3-oxoacyl-[acyl-carrier-protein] reductase (n-C18:1) (EC 1.1.1.100), no gene assigned.
- NADPH + H+ + Acetoacetyl-ACP => NADP + (R)-3-Hydroxyacyl-[acyl-carrier protein] in the cytosol. 3-oxoacyl-[acyl-carrier-protein] reductase (n-C4:0) (EC 1.1.1.100), no gene assigned.
- H2O + N-Acetyl-D-galactosamine 1-phosphate => Phosphate + H+ + N-Acetyl-D-chondrosamine in the cytosol. N-acetyl-D-galactosamine 1-phosphatase (periplasm) (EC 3.1.3.10), no gene assigned.
- H2O + N-Acetyl-D-glucosamine1-phosphate => Phosphate + H+ + N-Acetyl-D-glucosamine in the cytosol. N-acetyl-D-glucosamine 1-phosphatase (periplasm) (EC 3.1.3.10), no gene assigned.
- 2 H2O + 2 H+ + Allantoate => CO2 + 2 NH3 + Ureidoglycolate in the cytosol. allantoate amidohydrolase (EC 3.5.3.9), no gene assigned.
- S-Adenosyl-L-methionine + S + Dethiobiotin => L-Methionine + H+ + BIOT + 5'-Deoxyadenosine in the cytosol. Biotin synthase (EC 2.8.1.6), no gene assigned.
- ATP + 1,2-Diacyl-sn-glycerol didodecanoyl => ADP + 1,2-didodecanoyl-sn-glycerol 3-phosphate in the cytosol. diacylglycerol kinase (n-C12:0) (EC 2.7.1.107), no gene assigned.
- ATP + 1,2-Diacyl-sn-glycerol ditetradecanoyl => ADP + 1,2-ditetradecanoyl-sn-glycerol 3-phosphate in the cytosol. diacylglycerol kinase (n-C14:0) (EC 2.7.1.107), no gene assigned.
- ATP + 1,2-Diacyl-sn-glycerol ditetradec-7-enoyl => ADP + 1,2-ditetradec-7-enoyl-sn-glycerol 3-phosphate in the cytosol. diacylglycerol kinase (n-C14:1) (EC 2.7.1.107), no gene assigned.
- ATP + 1,2-Diacyl-sn-glycerol dihexadecanoyl => ADP + 1,2-dihexadecanoyl-sn-glycerol 3-phosphate in the cytosol. diacylglycerol kinase (n-C16:0) (EC 2.7.1.107), no gene assigned.
- ATP + 1,2-Diacyl-sn-glycerol dihexadec-9-enoyl => ADP + 1,2-dihexadec-9-enoyl-sn-glycerol 3-phosphate in the cytosol. diacylglycerol kinase (n-C16:1) (EC 2.7.1.107), no gene assigned.
- ATP + 1,2-Diacyl-sn-glycerol dioctadecanoyl => ADP + 1,2-dioctadecanoyl-sn-glycerol 3-phosphate in the cytosol. diacylglycerol kinase (n-C18:0) (EC 2.7.1.107), no gene assigned.
- ATP + 1,2-Diacyl-sn-glycerol dioctadec-11-enoyl => ADP + 1,2-dioctadec-11-enoyl-sn-glycerol 3-phosphate in the cytosol. diacylglycerol kinase (n-C18:1) (EC 2.7.1.107), no gene assigned.
- NADH + H+ + trans-3-cis-5-dodecenoyl-[acyl-carrier protein] => NAD + cis-dodec-5-enoyl-[acyl-carrier protein] in the cytosol. enoyl-[acyl-carrier-protein] reductase (NADH) (n-C12:1) (EC 1.3.1.9), no gene assigned.
- NADH + H+ + trans-3-cis-7-myristoleoyl-[acyl-carrier protein] => NAD + Tetradecenoyl-ACP in the cytosol. enoyl-[acyl-carrier-protein] reductase (NADH) (n-C14:1) (EC 1.3.1.9), no gene assigned.
- NADH + H+ + trans-3-cis-9-palmitoleoyl-[acyl-carrier protein] => NAD + Hexadecenoyl-ACP in the cytosol. enoyl-[acyl-carrier-protein] reductase (NADH) (n-C16:1) (EC 1.3.1.9), no gene assigned.
- NADH + H+ + trans-octadec-2-enoyl-[acyl-carrier protein] => NAD + Octadecanoyl-ACP in the cytosol. enoyl-[acyl-carrier-protein] reductase (NADH) (n-C18:0) (EC 1.3.1.9), no gene assigned.
- NADH + H+ + trans-3-cis-11-vacceoyl-[acyl-carrier protein] => NAD + Octadecenoyl-ACP in the cytosol. enoyl-[acyl-carrier-protein] reductase (NADH) (n-C18:1) (EC 1.3.1.9), no gene assigned.
- ATP + CoA + H+ + Decanoate => PPi + AMP + Decanoyl-CoA in the cytosol. fatty-acid-CoA ligase (decanoate transport via vectoral Co-A coupling) (EC 6.2.1.3), no gene assigned.
- ATP + CoA + H+ + Hexanoate => PPi + AMP + Hexanoyl-CoA in the cytosol. fatty-acid-CoA ligase (hexanoate transport via vectoral Co-A coupling) (EC 6.2.1.3), no gene assigned.
- ATP + CoA + H+ + octanoate => PPi + AMP + Octanoyl-CoA in the cytosol. fatty-acid-CoA ligase (octanoate transport via vectoral Co-A coupling) (EC 6.2.1.3), no gene assigned.
- H2O + D-Galactose 1-phosphate => Phosphate + H+ + Galactose in the cytosol. D-galactose 1-phosphatase (EC 3.1.3.10), no gene assigned.
- H2O + Glycerophosphoserine => L-Serine + Glycerol-3-phosphate in the cytosol. Glycerophosphodiester phosphodiesterase (Glycerophosphoserine) (EC 3.1.4.46), no gene assigned.
- ADP-L-glycero-D-manno-heptose + glucosyl-glucosyl-galactosyl-glucosyl-inner core oligosaccharide lipid A <=> ADP + core oligosaccharide lipid A in the cytosol. heptosyltransferase IV (LPS core synthesis) (EC 2.4.1.56), no gene assigned.
- H2O + 1-dodecanoyl-sn-glycerol 3-phosphate => H+ + Glycerol-3-phosphate + ddca in the cytosol. Lysophospholipase L1 (2-acylglycerophosphotidate, n-C12:0) (periplasm) (EC 3.1.1.5), no gene assigned.
- ATP + CoA + H+ + ddca => PPi + AMP + Lauroyl-CoA in the cytosol. fatty-acid-CoA ligase (dodecanoate transport via vectoral Co-A coupling) (EC 6.2.1.3), no gene assigned.
- H2O + 1-tetradecanoyl-sn-glycerol 3-phosphate => H+ + Glycerol-3-phosphate + Myristic acid in the cytosol. Lysophospholipase L1 (2-acylglycerophosphotidate, n-C14:0) (periplasm) (EC 3.1.1.5), no gene assigned.
- H2O + 1-tetradec-7-enoyl-sn-glycerol 3-phosphate => H+ + Glycerol-3-phosphate + tetradecenoate in the cytosol. Lysophospholipase L1 (2-acylglycerophosphotidate, n-C14:1) (periplasm) (EC 3.1.1.5), no gene assigned.
- ATP + CoA + H+ + tetradecenoate => PPi + AMP + Tetradecenoyl-CoA in the cytosol. fatty-acid-CoA ligase (tetradecenoate transport via vectoral Co-A coupling) (EC 6.2.1.3), no gene assigned.
- H2O + 1-hexadecanoyl-sn-glycerol 3-phosphate => H+ + Glycerol-3-phosphate + Palmitate in the cytosol. Lysophospholipase L1 (2-acylglycerophosphotidate, n-C16:0) (periplasm) (EC 3.1.1.5), no gene assigned.
- H2O + 1-hexadec-9-enoyl-sn-glycerol 3-phosphate => H+ + Glycerol-3-phosphate + hexadecenoate in the cytosol. Lysophospholipase L1 (2-acylglycerophosphotidate, n-C16:1) (periplasm) (EC 3.1.1.5), no gene assigned.
- ATP + CoA + H+ + hexadecenoate => PPi + AMP + Hexadecenoyl-CoA in the cytosol. fatty-acid-CoA ligase (hexadecenoate transport via vectoral Co-A coupling) (EC 6.2.1.3), no gene assigned.
- H2O + 1-octadecanoyl-sn-glycerol 3-phosphate => H+ + Glycerol-3-phosphate + ocdca in the cytosol. Lysophospholipase L1 (2-acylglycerophosphotidate, n-C18:0) (periplasm) (EC 3.1.1.5), no gene assigned.
- ATP + CoA + H+ + ocdca => PPi + AMP + strcoa in the cytosol. fatty-acid-CoA ligase (octadecanoate transport via vectoral Co-A coupling) (EC 6.2.1.3), no gene assigned.
- H2O + 1-octadec-11-enoyl-sn-glycerol 3-phosphate => H+ + Glycerol-3-phosphate + octadecenoate in the cytosol. Lysophospholipase L1 (2-acylglycerophosphotidate, n-C18:1) (periplasm) (EC 3.1.1.5), no gene assigned.
- ATP + CoA + H+ + octadecenoate => PPi + AMP + Octadecenoyl-CoA in the cytosol. fatty-acid-CoA ligase (octadecenoate transport via vectoral Co-A coupling) (EC 6.2.1.3), no gene assigned.
- H2O + 1-Acyl-sn-glycero-3-phosphoethanolamine dodecanoyl => H+ + Glycerophosphoethanolamine + ddca in the cytosol. Lysophospholipase L1 (2-acylglycerophosphoethanolamine, n-C12:0) (periplasm) (EC 3.1.1.5), no gene assigned.
- H2O + 1-Acyl-sn-glycero-3-phosphoethanolamine tetradecanoyl => H+ + Glycerophosphoethanolamine + Myristic acid in the cytosol. Lysophospholipase L1 (2-acylglycerophosphoethanolamine, n-C14:0) (periplasm) (EC 3.1.1.5), no gene assigned.
- H2O + 1-Acyl-sn-glycero-3-phosphoethanolamine tetradec-7-enoyl => H+ + Glycerophosphoethanolamine + tetradecenoate in the cytosol. Lysophospholipase L1 (2-acylglycerophosphoethanolamine, n-C14:1) (periplasm) (EC 3.1.1.5), no gene assigned.
- H2O + 1-Acyl-sn-glycero-3-phosphoethanolamine hexadecanoyl => H+ + Palmitate + Glycerophosphoethanolamine in the cytosol. Lysophospholipase L1 (2-acylglycerophosphoethanolamine, n-C16:0) (periplasm) (EC 3.1.1.5), no gene assigned.
- H2O + 1-Acyl-sn-glycero-3-phosphoethanolamine hexadec-9-enoyl => H+ + Glycerophosphoethanolamine + hexadecenoate in the cytosol. Lysophospholipase L1 (2-acylglycerophosphoethanolamine, n-C16:1) (periplasm) (EC 3.1.1.5), no gene assigned.
- H2O + H+ + L-2-Lysophosphatidylethanolamine => Glycerophosphoethanolamine + ocdca in the cytosol. Lysophospholipase L1 (2-acylglycerophosphoethanolamine, n-C18:0) (periplasm) (EC 3.1.1.5), no gene assigned.
- H2O + L-2-Lysophosphatidylethanolamine => H+ + Glycerophosphoethanolamine + octadecenoate in the cytosol. Lysophospholipase L1 (2-acylglycerophosphoethanolamine, n-C18:1) (periplasm) (EC 3.1.1.5), no gene assigned.
- H2O + 1-Acyl-sn-glycero-3-phosphoglycerol dodecanoyl => H+ + ddca + Glycerophosphoglycerol in the cytosol. Lysophospholipase L1 (2-acylglycerophosphoglycerol, n-C12:0) (periplasm) (EC 3.1.1.5), no gene assigned.
- H2O + Glycerophosphoglycerol => Glycerol-3-phosphate + Glycerol in the cytosol. Glycerophosphodiester phosphodiesterase (Glycerophosphoglycerol) (EC 3.1.4.46), no gene assigned.
- H2O + 1-Acyl-sn-glycero-3-phosphoglycerol tetradecanoyl => H+ + Glycerophosphoglycerol + Myristic acid in the cytosol. Lysophospholipase L1 (2-acylglycerophosphoglycerol, n-C14:0) (periplasm) (EC 3.1.1.5), no gene assigned.
- H2O + 1-Acyl-sn-glycero-3-phosphoglycerol tetradec-7-enoyl => H+ + Glycerophosphoglycerol + tetradecenoate in the cytosol. Lysophospholipase L1 (2-acylglycerophosphoglycerol, n-C14:1) (periplasm) (EC 3.1.1.5), no gene assigned.
- H2O + 1-Acyl-sn-glycero-3-phosphoglycerol hexadecanoyl => H+ + Palmitate + Glycerophosphoglycerol in the cytosol. Lysophospholipase L1 (2-acylglycerophosphoglycerol, n-C16:0) (periplasm) (EC 3.1.1.5), no gene assigned.
- H2O + 1-Acyl-sn-glycero-3-phosphoglycerol hexadec-9-enoyl => H+ + Glycerophosphoglycerol + hexadecenoate in the cytosol. Lysophospholipase L1 (2-acylglycerophosphoglycerol, n-C16:1) (periplasm) (EC 3.1.1.5), no gene assigned.
- H2O + 1-Acyl-sn-glycero-3-phosphoglycerol octadecanoyl => H+ + ocdca + Glycerophosphoglycerol in the cytosol. Lysophospholipase L1 (2-acylglycerophosphoglycerol, n-C18:0) (periplasm) (EC 3.1.1.5), no gene assigned.
- H2O + 1-Acyl-sn-glycero-3-phosphoglycerol octadec-11-enoyl => H+ + Glycerophosphoglycerol + octadecenoate in the cytosol. Lysophospholipase L1 (2-acylglycerophosphoglycerol, n-C18:1) (periplasm) (EC 3.1.1.5), no gene assigned.
- H2O + 2-dodecanoyl-sn-glycerol 3-phosphate => H+ + Glycerol-3-phosphate + ddca in the cytosol. Lysophospholipase L2 (2-acylglycerophosphotidate, n-C12:0) (EC 3.1.1.5), no gene assigned.
- H2O + 2-tetradecanoyl-sn-glycerol 3-phosphate => H+ + Glycerol-3-phosphate + Myristic acid in the cytosol. Lysophospholipase L2 (2-acylglycerophosphotidate, n-C14:0) (EC 3.1.1.5), no gene assigned.
- H2O + 2-tetradec-7-enoyl-sn-glycerol 3-phosphate => H+ + Glycerol-3-phosphate + tetradecenoate in the cytosol. Lysophospholipase L2 (2-acylglycerophosphotidate, n-C14:1) (EC 3.1.1.5), no gene assigned.
- H2O + 2-hexadecanoyl-sn-glycerol 3-phosphate => H+ + Glycerol-3-phosphate + Palmitate in the cytosol. Lysophospholipase L2 (2-acylglycerophosphotidate, n-C16:0) (EC 3.1.1.5), no gene assigned.
- H2O + 2-hexadec-9-enoyl-sn-glycerol 3-phosphate => H+ + Glycerol-3-phosphate + hexadecenoate in the cytosol. Lysophospholipase L2 (2-acylglycerophosphotidate, n-C16:1) (EC 3.1.1.5), no gene assigned.
- H2O + 2-octadecanoyl-sn-glycerol 3-phosphate => H+ + Glycerol-3-phosphate + ocdca in the cytosol. Lysophospholipase L2 (2-acylglycerophosphotidate, n-C18:0) (EC 3.1.1.5), no gene assigned.
- H2O + 2-octadec-11-enoyl-sn-glycerol 3-phosphate => H+ + Glycerol-3-phosphate + octadecenoate in the cytosol. Lysophospholipase L2 (2-acylglycerophosphotidate, n-C18:1) (EC 3.1.1.5), no gene assigned.
- H2O + 2-Acyl-sn-glycero-3-phosphoethanolamine dodecanoyl => H+ + Glycerophosphoethanolamine + ddca in the cytosol. Lysophospholipase L2 (2-acylglycerophosphoethanolamine, n-C12:0) (EC 3.1.1.5), no gene assigned.
- H2O + 2-Acyl-sn-glycero-3-phosphoethanolamine tetradecanoyl => H+ + Glycerophosphoethanolamine + Myristic acid in the cytosol. Lysophospholipase L2 (2-acylglycerophosphoethanolamine, n-C14:0) (EC 3.1.1.5), no gene assigned.
- H2O + 2-Acyl-sn-glycero-3-phosphoethanolamine tetradec-7-enoyl => H+ + Glycerophosphoethanolamine + tetradecenoate in the cytosol. Lysophospholipase L2 (2-acylglycerophosphoethanolamine, n-C14:1) (EC 3.1.1.5), no gene assigned.
- H2O + 2-Acyl-sn-glycero-3-phosphoethanolamine (n-C16:0) => H+ + Palmitate + Glycerophosphoethanolamine in the cytosol. Lysophospholipase L2 (2-acylglycerophosphoethanolamine, n-C16:0) (EC 3.1.1.5), no gene assigned.
- H2O + 2-Acyl-sn-glycero-3-phosphoethanolamine hexadec-9-enoyl => H+ + Glycerophosphoethanolamine + hexadecenoate in the cytosol. Lysophospholipase L2 (2-acylglycerophosphoethanolamine, n-C16:1) (EC 3.1.1.5), no gene assigned.
- H2O + 2-Acyl-sn-glycero-3-phosphoethanolamine (n-C18:0) => H+ + Glycerophosphoethanolamine + ocdca in the cytosol. Lysophospholipase L2 (2-acylglycerophosphoethanolamine, n-C18:0) (EC 3.1.1.5), no gene assigned.
- H2O + 2-Acyl-sn-glycero-3-phosphoethanolamine octadec-11-enoyl => H+ + Glycerophosphoethanolamine + octadecenoate in the cytosol. Lysophospholipase L2 (2-acylglycerophosphoethanolamine, n-C18:1) (EC 3.1.1.5), no gene assigned.
- H2O + 2-Acyl-sn-glycero-3-phosphoglycerol dodecanoyl => H+ + ddca + Glycerophosphoglycerol in the cytosol. Lysophospholipase L2 (2-acylglycerophosphoglycerol, n-C12:0) (EC 3.1.1.5), no gene assigned.
- H2O + 2-Acyl-sn-glycero-3-phosphoglycerol tetradecanoyl => H+ + Glycerophosphoglycerol + Myristic acid in the cytosol. Lysophospholipase L2 (2-acylglycerophosphoglycerol, n-C14:0) (EC 3.1.1.5), no gene assigned.
- H2O + 2-Acyl-sn-glycero-3-phosphoglycerol tetradec-7-enoyl => H+ + Glycerophosphoglycerol + tetradecenoate in the cytosol. Lysophospholipase L2 (2-acylglycerophosphoglycerol, n-C14:1) (EC 3.1.1.5), no gene assigned.
- H2O + 2-Acyl-sn-glycero-3-phosphoglycerol hexadecanoyl => H+ + Palmitate + Glycerophosphoglycerol in the cytosol. Lysophospholipase L2 (2-acylglycerophosphoglycerol, n-C16:0) (EC 3.1.1.5), no gene assigned.
- H2O + 2-Acyl-sn-glycero-3-phosphoglycerol hexadec-9-enoyl => H+ + Glycerophosphoglycerol + hexadecenoate in the cytosol. Lysophospholipase L2 (2-acylglycerophosphoglycerol, n-C16:1) (EC 3.1.1.5), no gene assigned.
- H2O + 2-Acyl-sn-glycero-3-phosphoglycerol octadecanoyl => H+ + ocdca + Glycerophosphoglycerol in the cytosol. Lysophospholipase L2 (2-acylglycerophosphoglycerol, n-C18:0) (EC 3.1.1.5), no gene assigned.
- H2O + 2-Acyl-sn-glycero-3-phosphoglycerol octadec-11-enoyl => H+ + Glycerophosphoglycerol + octadecenoate in the cytosol. Lysophospholipase L2 (2-acylglycerophosphoglycerol, n-C18:1) (EC 3.1.1.5), no gene assigned.
- ATP + L-Lysine + H+ + tRNA(Lys) => PPi + AMP + L-Lysine-tRNA (Lys) in the cytosol. Lysyl-tRNA synthetase (EC 6.1.1.6), no gene assigned.
- H2O + two disacharide linked murein units, pentapeptide crosslinked tetrapeptide (A2pm->D-ala) (middle of chain) <=> Ala-Ala + two disacharide linked murein units, tripeptide crosslinked tetrapeptide (A2pm->D-ala) (middle of chain) in the cytosol. murein L,D-carboxypeptidase (murein5px4p) (periplasm) (EC 3.4.17.13), no gene assigned.
- H2O + two linked disacharide pentapeptide murein units (uncrosslinked, middle of chain) <=> Ala-Ala + two linked disacharide pentapeptide and tripeptide murein units (uncrosslinked, middle of chain) in the cytosol. murein L,D-carboxypeptidase (murein5p5p) (periplasm) (EC 3.4.17.13), no gene assigned.
- H2O + dIMP => Phosphate + H+ + Deoxyinosine in the cytosol. 5'-nucleotidase (dIMP) (EC 3.1.3.5), no gene assigned.
- H2O + GTP => H+ + Guanosine + Triphosphate in the cytosol. Nucleoside triphosphate tripolyhydrolase (EC 3.1.5.1), no gene assigned.
- ATP + Phosphate + H+ <=> ADP + PPi in the cytosol. polyphosphate kinase (EC 2.7.4.1), no gene assigned.
- 2 H+ + phosphatidylserine didodecanoyl <=> CO2 + phosphatidylethanolamine didodecanoyl in the cytosol. Phosphatidylserine decarboxylase (n-C12:0) (EC 4.1.1.65), no gene assigned.
- 2 H+ + phosphatidylserine ditetradecanoyl <=> CO2 + phosphatidylethanolamine ditetradecanoyl in the cytosol. Phosphatidylserine decarboxylase (n-C14:0) (EC 4.1.1.65), no gene assigned.
- 2 H+ + phosphatidylserine ditetradec-7-enoyl <=> CO2 + phosphatidylethanolamine ditetradec-7-enoyl in the cytosol. Phosphatidylserine decarboxylase (n-C14:1) (EC 4.1.1.65), no gene assigned.
- 2 H+ + phosphatidylserine dihexadecanoyl <=> CO2 + phosphatidylethanolamine dihexadecanoyl in the cytosol. Phosphatidylserine decarboxylase (n-C16:0) (EC 4.1.1.65), no gene assigned.
- 2 H+ + phosphatidylserine dihexadec-9-enoyl <=> CO2 + phosphatidylethanolamine dihexadec-9enoyl in the cytosol. Phosphatidylserine decarboxylase (n-C16:1) (EC 4.1.1.65), no gene assigned.
- 2 H+ + phosphatidylserine dioctadecanoyl <=> CO2 + phosphatidylethanolamine dioctadecanoyl in the cytosol. Phosphatidylserine decarboxylase (n-C18:0) (EC 4.1.1.65), no gene assigned.
- 2 H+ + phosphatidylserine dioctadec-11-enoyl <=> CO2 + phosphatidylethanolamine dioctadec-11-enoyl in the cytosol. Phosphatidylserine decarboxylase (n-C18:1) (EC 4.1.1.65), no gene assigned.
- ATP + CoA + H+ + hexacosanoate => PPi + AMP + Hexacosanoyl-CoA in the cytosol. fatty-acid--CoA ligase (n-C26:0), peroxisomal (EC 6.2.1.3), no gene assigned.
- ATP + CoA + H+ + tetracosanoate => PPi + AMP + Lignoceroyl-CoA in the cytosol. fatty-acid--CoA ligase (n-C24:0), peroxisomal (EC 6.2.1.3), no gene assigned.
- ATP + CoA + H+ + octadecynoate => PPi + AMP + Octadecynoyl-CoA in the cytosol. fatty-acid--CoA ligase (octadecynoate) (EC 6.2.1.3), no gene assigned.
- S + Dethiobiotin => 2 H+ + BIOT in the cytosol. biotin synthase (EC 2.8.1.6), no gene assigned.
- AIR => Phosphate + Glycolaldehyde + Toxopyrimidine in the cytosol. 4-amino-5-hydroxymethyl-2-methylpyrimidine synthetase, no gene assigned.
- S-Adenosyl-L-methionine + Cytosine => S-Adenosyl-homocysteine + H+ + 5-Methylcytosine in the cytosol. cytosine 5-methyltransferase (EC 2.1.1.37), no gene assigned.
- 2 H2O + Arabinan <=> 3 L-Arabinose in the cytosol. alpha-N-arabinofuranosidase (EC 3.2.1.55), no gene assigned.
- H2O + 1,4-beta-D-Xylan <=> Xylose in the cytosol. xylan 1,4-beta-xylosidase (EC 3.2.1.37), no gene assigned.
- ATP + CoA + Fatty acid (Iso-C16:1) => PPi + AMP + Iso-C16:1 CoA in the cytosol. fatty-acid--CoA ligase (Iso-C16:1) (EC 6.2.1.3), no gene assigned.
- ATP + CoA + Fatty acid (Anteiso-C17:1) => PPi + AMP + Anteiso-C17:1 CoA in the cytosol. fatty-acid--CoA ligase (anteiso-C17:1) (EC 6.2.1.3), no gene assigned.
- ATP + CoA + Fatty acid (Iso-C17:1) => PPi + AMP + Iso-C17:1 CoA in the cytosol. fatty-acid--CoA ligase (Iso-C17:1) (EC 6.2.1.3), no gene assigned.
- NAD + TTP => NADP + dTDP in the cytosol. NAD kinase (dTTP) (EC 2.7.1.23), no gene assigned.
- H+ + phosphatidylserine (Ecoli) => CO2 + Phosphatidylethanolamine (Ecoli) in the cytosol. Phosphatidylserine decarboxylase (Ecoli) (EC 4.1.1.65), no gene assigned.
- 45 UDP-glucose + Prenol-45n teichoic acid => 45 UDP + Prenol-45n teichoic acid-glucose substituted in the cytosol. Poly(glycerol-phosphate) alpha-glucosyltransferase (EC 2.4.1.52), no gene assigned.
- CO2 + Diisoheptadecanoylphosphatidylethanolamine => 2 H+ + Diisoheptadecanoylphosphatidylserine in the cytosol. isoheptadecanoyl-phosphatidylserine decarboxylase (EC 4.1.1.65), no gene assigned.
- CO2 + Dianteisoheptadecanoylphosphatidylethanolamine => 2 H+ + Dianteisoheptadecanoylphosphatidylserine in the cytosol. anteisoheptadecanoyl-phosphatidylserine decarboxylase (EC 4.1.1.65), no gene assigned.
- CO2 + Diisotetradecanoylphosphatidylethanolamine => 2 H+ + Diisotetradecanoylphosphatidylserine in the cytosol. isotetradecanoyl-phosphatidylserine decarboxylase (EC 4.1.1.65), no gene assigned.
- CO2 + Diisopentadecanoylphosphatidylethanolamine => 2 H+ + Diisopentadecanoylphosphatidylserine in the cytosol. isopentadecanoyl-phosphatidylserine decarboxylase (EC 4.1.1.65), no gene assigned.
- CO2 + Dianteisopentadecanoylphosphatidylethanolamine => 2 H+ + Dianteisopentadecanoylphosphatidylserine in the cytosol. anteisopentadecanoyl-phosphatidylserine decarboxylase (EC 4.1.1.65), no gene assigned.
- CO2 + Diisohexadecanoylphosphatidylethanolamine => 2 H+ + Diisohexadecanoylphosphatidylserine in the cytosol. isohexadecanoyl-phosphatidylserine decarboxylase (EC 4.1.1.65), no gene assigned.
- ATP + 1,2-Diisoheptadecanoyl-sn-glycerol => ADP + 1,2-diisoheptadecanoyl-sn-glycerol 3-phosphate in the cytosol. isoheptadecanoyl-Diacylglycerol kinase (EC 2.7.1.107), no gene assigned.
- ATP + 1,2-Dianteisoheptadecanoyl-sn-glycerol => ADP + 1,2-dianteisoheptadecanoyl-sn-glycerol 3-phosphate in the cytosol. anteisoheptadecanoyl-Diacylglycerol kinase (EC 2.7.1.107), no gene assigned.
- ATP + 1,2-Diisotetradecanoyl-sn-glycerol => ADP + 1,2-diisotetradecanoyl-sn-glycerol 3-phosphate in the cytosol. isotetradecanoyl-Diacylglycerol kinase (EC 2.7.1.107), no gene assigned.
- ATP + 1,2-Diisopentadecanoyl-sn-glycerol => ADP + 1,2-diisopentadecanoyl-sn-glycerol 3-phosphate in the cytosol. isopentadecanoyl-Diacylglycerol kinase (EC 2.7.1.107), no gene assigned.
- ATP + 1,2-Dianteisopentadecanoyl-sn-glycerol => ADP + 1,2-dianteisopentadecanoyl-sn-glycerol 3-phosphate in the cytosol. anteisopentadecanoyl-Diacylglycerol kinase (EC 2.7.1.107), no gene assigned.
- ATP + 1,2-Diisohexadecanoyl-sn-glycerol => ADP + 1,2-diisohexadecanoyl-sn-glycerol 3-phosphate in the cytosol. isohexadecanoyl-Diacylglycerol kinase (EC 2.7.1.107), no gene assigned.
- 24 UDP-glucose + Palmitoyllipoteichoic acid (n=24), linked, unsubstituted => 24 UDP + Palmitoyllipoteichoic acid (n=24), linked, glucose substituted in the cytosol. palmitoyl-lipoteichoic acid synthesis (n=24), linked, glucose substituted (EC 2.4.1.52), no gene assigned.
- 24 UDP-glucose + Myristoyllipoteichoic acid (n=24), linked, unsubstituted => 24 UDP + Myristoyllipoteichoic acid (n=24), linked, glucose substituted in the cytosol. myristoyl-lipoteichoic acid synthesis (n=24), linked, glucose substituted (EC 2.4.1.52), no gene assigned.
- 24 UDP-glucose + Stearoyllipoteichoic acid (n=24), linked, unsubstituted => 24 UDP + Stearoyllipoteichoic acid (n=24), linked, glucose substituted in the cytosol. stearoyl-lipoteichoic acid synthesis (n=24), linked, glucose substituted (EC 2.4.1.52), no gene assigned.
- 24 UDP-glucose + Isoheptadecanoyllipoteichoic acid (n=24), linked, unsubstituted => 24 UDP + Isoheptadecanoyllipoteichoic acid (n=24), linked, glucose substituted in the cytosol. isoheptadecanoyl-lipoteichoic acid synthesis (n=24), linked, glucose substituted (EC 2.4.1.52), no gene assigned.
- 24 UDP-glucose + Anteisoheptadecanoyllipoteichoic acid (n=24), linked, unsubstituted => 24 UDP + Anteisoheptadecanoyllipoteichoic acid (n=24), linked, glucose substituted in the cytosol. anteisoheptadecanoyl-lipoteichoic acid synthesis (n=24), linked, glucose substituted (EC 2.4.1.52), no gene assigned.
- 24 UDP-glucose + Isotetradecanoyllipoteichoic acid (n=24), linked, unsubstituted => 24 UDP + Isotetradecanoyllipoteichoic acid (n=24), linked, glucose substituted in the cytosol. isotetradecanoyl-lipoteichoic acid synthesis (n=24), linked, glucose substituted (EC 2.4.1.52), no gene assigned.
- 24 UDP-glucose + Isopentadecanoyllipoteichoic acid (n=24), linked, unsubstituted => 24 UDP + Isopentadecanoyllipoteichoic acid (n=24), linked, glucose substituted in the cytosol. isopentadecanoyl-lipoteichoic acid synthesis (n=24), linked, glucose substituted (EC 2.4.1.52), no gene assigned.
- 24 UDP-glucose + Anteisopentadecanoyllipoteichoic acid (n=24), linked, unsubstituted => 24 UDP + Anteisopentadecanoyllipoteichoic acid (n=24), linked, glucose substituted in the cytosol. anteisopentadecanoyl-lipoteichoic acid synthesis (n=24), linked, glucose substituted (EC 2.4.1.52), no gene assigned.
- 24 UDP-glucose + Isohexadecanoyllipoteichoic acid (n=24), linked, unsubstituted => 24 UDP + Isohexadecanoyllipoteichoic acid (n=24), linked, glucose substituted in the cytosol. isohexadecanoyl-lipoteichoic acid synthesis (n=24), linked, glucose substituted (EC 2.4.1.52), no gene assigned.
- ATP + CoA + H+ + fa1 => PPi + AMP + Iso-C14:0 CoA in the cytosol. fatty-acid--CoA ligase (Iso-C14:0) (EC 6.2.1.3), no gene assigned.
- ATP + CoA + H+ + fa4 => PPi + AMP + Anteiso-C15:0 CoA in the cytosol. fatty-acid--CoA ligase (anteiso-C15:0) (EC 6.2.1.3), no gene assigned.
- ATP + CoA + H+ + fa3 => PPi + AMP + Iso-C15:0 CoA in the cytosol. fatty-acid--CoA ligase (Iso-C15:0) (EC 6.2.1.3), no gene assigned.
- ATP + CoA + H+ + fa6 => PPi + AMP + Iso-C16:0 CoA in the cytosol. fatty-acid--CoA ligase (Iso-C16:0) (EC 6.2.1.3), no gene assigned.
- ATP + CoA + H+ + fa12 => PPi + AMP + Anteiso-C17:0 CoA in the cytosol. fatty-acid--CoA ligase (anteiso-C17:0) (EC 6.2.1.3), no gene assigned.
- ATP + CoA + H+ + fa11 => PPi + AMP + Iso-C17:0 CoA in the cytosol. fatty-acid--CoA ligase (Iso-C17:0) (EC 6.2.1.3), no gene assigned.
- S-Adenosyl-L-methionine + tRNA uridine => S-Adenosyl-homocysteine + H+ + tRNA containing thymine in the cytosol. S-Adenosyl-L-methionine:tRNA (uracil-5-)-methyltransferase (EC 2.1.1.35), no gene assigned.
- H2O + Penicillin G => H+ + Benzylpenicilloic acid in the cytosol. rxn11599 (EC 3.5.2.6), no gene assigned.
- NAD + 4-(Phosphonooxy)-threonine <=> NADH + CO2 + 3-Amino-2-oxopropyl phosphate in the cytosol. 4-(phosphonooxy)threonine:NAD oxidoreductase (EC 1.1.1.262), no gene assigned.
- S-Adenosyl-L-methionine + tRNA UpsiC => S-Adenosyl-homocysteine + H+ + tRNA TpsiC in the cytosol. S-Adenosyl-L-methionine:tRNA (uracil-5-)-methyltransferase (EC 2.1.1.35), no gene assigned.
- Fe2+ + Protoporphyrin <=> Heme + 2 H+ in the cytosol. ferrochelatase, no gene assigned.
- H2O + Crotonyl-CoA <=> 3-Hydroxybutyryl-CoA in the cytosol. 3-Hydroxybutyryl-CoA-hydratase, no gene assigned.
- NAD + 3-Hydroxybutyryl-CoA <=> NADH + H+ + Acetoacetyl-CoA in the cytosol. 3-Hydroxybutyryl-CoA-reductase, no gene assigned.
- 4-Aminobutanal + 1,3-Propanediamine + FADH2 => H2O + FAD + Spermidine in the cytosol. Spermidine dehydrogenase, no gene assigned.
- 2 Undecaprenyl-diphospho-N-acetylmuramoyl--N-acetylglucosamine-L-ala-D-glu-meso-2-6-diaminopimeloyl-D-ala-D-ala => 2 H+ + 2 Bactoprenyl diphosphate + two linked disacharide pentapeptide murein units (uncrosslinked, middle of chain) in the cytosol. Peptidoglycan subunit synthesis, no gene assigned.
- ATP + tRNA uridine + C15812 <=> PPi + AMP + C15811 + tRNA containing s2U in the cytosol. [enzyme]-S-sulfanylcysteine:tRNA-uridine sulfurtransferase(ATP-hydrolysing) (EC 2.8.1.4), no gene assigned.
- H2O + N-Acyl-L-homoserine lactone <=> N-Acyl-L-homoserine in the cytosol. N-acyl-L-homoserine-lactone lactonohydrolase (EC 3.1.1.81), no gene assigned.